One subsystem of EMBL GEMs Mucilaginibacter paludis DSM 18603, a genome-scale metabolic model of Mucilaginibacter paludis DSM 18603: 4 reactions and 5 genes.
The model file names no subsystems; reactions are grouped by the subsystem or pathway that their identifiers have in BiGG, VMH, KEGG or MetaCyc, so a group may be only a fragment of its pathway.

1. Deoxycytidine kinase, EC 2.7.1.145, 2.7.1.213, 2.7.1.74
   ATP + Deoxycytidine -> ADP + DCMP + H+  (cytosol)
   Genes: WP_008510338.1

2. Phosphoribosylformylglycinamidine synthase, EC 6.3.5.3
   ATP + N2-Formyl-N1-(5-phospho-D-ribosyl)glycinamide + L-Glutamine + H2O -> ADP + 2-(Formamido)-N1-(5-phospho-D-ribosyl)acetamidine + L-Glutamate + 2 H+ + Phosphate  (cytosol)
   Genes: WP_008504842.1 and WP_008506234.1 and WP_008507456.1

3. Phosphoribosylaminoimidazole synthetase, EC 6.3.3.1
   ATP + 2-(Formamido)-N1-(5-phospho-D-ribosyl)acetamidine -> ADP + 5-amino-1-(5-phospho-D-ribosyl)imidazole + H+ + Phosphate  (cytosol)
   Genes: WP_008506246.1

4. Uricase, EC 1.7.3.3
   2 H2O + O2 + Urate -> Allantoin + CO2 + Hydrogen peroxide  (cytosol)

Genes: WP_008510338.1, WP_008506246.1, WP_008504842.1, WP_008506234.1, WP_008507456.1

Subsystem: Nucleotides and nucleic acids